Protoheme biosynthesis in Rhodoplanes roseus

Class: Porphyrin-containing compound metabolism. Proteins placed by automatic annotation (unreviewed entries).

Sub-pathway: protoheme from protoporphyrin-IX
Step 1 of 1: protoporphyrin ferrochelatase (EC 4.98.1.1); coproporphyrin ferrochelatase (EC 4.99.1.9). Genes: hemH (CH341_09555, A0A327L9G2)
  heme b + 2 H(+) = protoporphyrin IX + Fe(2+) [RHEA:22584]
  Fe-coproporphyrin III + 2 H(+) = coproporphyrin III + Fe(2+) [RHEA:49572]
